MapMan bin: Chromatin organisation > post-translational histone modification > histone deacetylation > HD1 histone deacetylase family > class-I histone deacetylase activities > HDA9-PWR deacetylation complex > component HOS15
Species: Lupinus albus
Database: MapMan bin assignment (PLAZA 5.0)
Identifier: 12.3.2.1.1.1.3
Parent bin: Chromatin organisation > post-translational histone modification > histone deacetylation > HD1 histone deacetylase family > class-I histone deacetylase activities > HDA9-PWR deacetylation complex

Genes assigned to this bin (5):
- Lalb_Chr16g0388841
- Lalb_Chr16g0378751
- Lalb_Chr08g0245421
- Lalb_Chr05g0226131
- Lalb_Chr09g0334001
